Cellular respiration > tricarboxylic acid cycle > isocitrate dehydrogenase heterodimer > regulatory component
Ananas comosus, MapMan bin assignment (PLAZA 5.0)

Identifier: 2.3.3.2
Parent bin: Cellular respiration > tricarboxylic acid cycle > isocitrate dehydrogenase heterodimer

Genes assigned to this bin (2):
- Aco004534
- Aco024224
